Organism: Pteropus vampyrus. Proteins placed by automatic annotation (unreviewed entries).

Member: gluconokinase (EC 2.7.1.12). Genes: IDNK (A0A6P3QUZ5)
  D-gluconate + ATP = 6-phospho-D-gluconate + ADP + H(+) [RHEA:19433]

Pathway: D-gluconate degradation (carbohydrate acid metabolism) in Pteropus vampyrus.
